Protein processing in endoplasmic reticulum - Drosophila simulans
KEGG pathway dsi04141
Organism: Drosophila simulans (Eukaryotes > Animals > Insects > Diptera)
Genes are placed on KEGG's reference pathway by orthology. The organism may not use every step.
Class: Genetic Information Processing > Folding, sorting and degradation

The endoplasmic reticulum (ER) is a subcellular organelle where proteins are folded with the help of lumenal chaperones. Newly synthesized peptides enter the ER via the sec61 pore and are glycosylated. Correctly folded proteins are packaged into transport vesicles that shuttle them to the Golgi complex. Misfolded proteins are retained within the ER lumen in complex with molecular chaperones. Proteins that are terminally misfolded bind to BiP and are directed toward degradation through the proteasome in a process called ER-associated degradation (ERAD). Accumulation of misfolded proteins in the ER causes ER stress and activates a signaling pathway called the unfolded protein response (UPR). In certain severe situations, however, the protective mechanisms activated by the UPR are not sufficient to restore normal ER function and cells die by apoptosis.

[Interactions and regulation (reference wiring, genes placed by orthology)]
  Dsim_GD21013/Dsim_GD10608 binds Dsim_GD19806/Dsim_GD10041/Dsim_GD22860 and Dsim_GD20936.
  Dsim_GD22598 activates Dsim_GD20936.
  Dsim_GD28835 activates Dsim_GD12572 group (Dsim_GD12572, Dsim_GD21912, Dsim_GD11437, Dsim_GD17042, Dsim_GD22906).
  Dsim_GD13575 binds the complex of Dsim_GD16961 group (Dsim_GD16961, Dsim_GD14599, Dsim_GD22325, Dsim_GD25906) + Dsim_GD22572 group (Dsim_GD22572, Dsim_GD11064, Dsim_GD15244, Dsim_GD25279, Dsim_GD27473).
  Dsim_GD14170 inhibits Dsim_GD13028 group (Dsim_GD13028, Dsim_GD14045, Dsim_GD25372, Dsim_GD10253, Dsim_GD24956) and Dsim_GD18187.
  Dsim_GD14170 binds Dsim_GD10706.
  Dsim_GD13028 group binds Dsim_GD10706.
  Dsim_GD18187 binds Dsim_GD10706 and Dsim_GD12819.
  Dsim_GD19618 activates Dsim_GD15749 by phosphorylation.
  Dsim_GD15749 activates Dsim_GD24316.
  Dsim_GD18439 inhibits Dsim_GD17476.
  Dsim_GD20099 activates Dsim_GD11567.
  Dsim_GD19320 activates Dsim_GD15909.
  Dsim_GD15909 activates Dsim_GD22289.

[Genes]
  Dsim_GD10041 (Dsimw501_GD10041): uncharacterized protein, isoform B [K14007]
  Dsim_GD10253 (Dsimw501_GD10253): uncharacterized protein [K14012]
  Dsim_GD10282 (Dsimw501_GD10282): uncharacterized protein [K09518]
  Dsim_GD10391 (Dsimw501_GD10391): uncharacterized protein [K01456; EC 3.5.1.52]
  Dsim_GD10516 (Dsimw501_GD10516): uncharacterized protein [K03347]
  Dsim_GD10555 (Dsimw501_GD10555): uncharacterized protein, isoform B [K05546; EC 3.2.1.207]
  Dsim_GD10608 (Dsimw501_GD10608): uncharacterized protein, isoform C [K14005]
  Dsim_GD10706 (Dsimw501_GD10706): uncharacterized protein, isoform A [K13525]
  Dsim_GD11014 (Dsimw501_GD11014): uncharacterized protein [K03868; EC 2.3.2.32]
  Dsim_GD11064 (Dsimw501_GD11064): uncharacterized protein [K09481]
  Dsim_GD11437 (Dsimw501_GD11437): uncharacterized protein [K09586]
  Dsim_GD11567 (Dsimw501_GD11567): uncharacterized protein [K09027]
  Dsim_GD11958 (Dsimw501_GD11958): uncharacterized protein, isoform A [K10575; EC 2.3.2.23]
  Dsim_GD12102 (Dsimw501_GD12102): uncharacterized protein [K08653; EC 3.4.21.112]
  Dsim_GD12138 (Dsimw501_GD12138): uncharacterized protein, isoform B [K04556; EC 2.3.2.31]
  Dsim_GD12439 (Dsimw501_GD12439): uncharacterized protein, isoform A [K26502]
  Dsim_GD12558 (Dsimw501_GD12558): uncharacterized protein, isoform A [K09556]
  Dsim_GD12572 (Dsimw501_GD12572): uncharacterized protein [K09580; EC 5.3.4.1]
  Dsim_GD12683 (Dsimw501_GD12683): uncharacterized protein [K03347]
  Dsim_GD12702 (Dsimw501_GD12702): uncharacterized protein [K09562]
  Dsim_GD12819 (Dsimw501_GD12819): uncharacterized protein [K14016]
  Dsim_GD13028 (Dsimw501_GD13028): uncharacterized protein [K24348]
  Dsim_GD13323 (Dsimw501_GD13323): uncharacterized protein, isoform B [K06689; EC 2.3.2.23]
  Dsim_GD13395 (Dsimw501_GD13395): uncharacterized protein, isoform A [K10661; EC 2.3.2.27]
  Dsim_GD13575 (Dsimw501_GD13575): uncharacterized protein, isoform A [K14009]
  Dsim_Hsp83 (Dsimw501_GD13739): heat shock protein 83 [K04079]
  Dsim_GD13876 (Dsimw501_GD13876): uncharacterized protein [K13719; EC 3.1.2.-]
  Dsim_GD14009 (Dsimw501_GD14009): uncharacterized protein [K09540]
  Dsim_GD14045 (Dsimw501_GD14045): uncharacterized protein [K24348]
  Dsim_GD14102 (Dsimw501_GD14102): uncharacterized protein [K10080]
  Dsim_GD14170 (Dsimw501_GD14170): uncharacterized protein [K14014]
  Dsim_GD14466 (Dsimw501_GD14466): uncharacterized protein, isoform A [K03283]
  Dsim_GD14475 (Dsimw501_GD14475): uncharacterized protein, isoform C [K09485]
  Dsim_GD14599 (Dsimw501_GD14599): uncharacterized protein [K13250]
  Dsim_GD14778 (Dsimw501_GD14778): uncharacterized protein [K11718; EC 2.4.1.-]
  Dsim_GD15244 (Dsimw501_GD15244): uncharacterized protein [K07342]
  Dsim_GD15599 (Dsimw501_GD15599): uncharacterized protein [K09521]
  Dsim_GD15746 (Dsimw501_GD15746): uncharacterized protein [K08054]
  Dsim_GD15749 (Dsimw501_GD15749): uncharacterized protein [K03237]
  Dsim_GD15764 (Dsimw501_GD15764): uncharacterized protein [K04523]
  Dsim_GD15775 (Dsimw501_GD15775): uncharacterized protein, isoform B [K10666; EC 2.3.2.27]
  Dsim_GD15909 (Dsimw501_GD15909): uncharacterized protein, isoform D [K04431; EC 2.7.12.2]
  Dsim_GD15935 (Dsimw501_GD15935): uncharacterized protein [K08054]
  Dsim_GD15970 (Dsimw501_GD15970): uncharacterized protein, isoform B [K09490; EC 5.6.1.10]
  Dsim_GD15993 (Dsimw501_GD15993): uncharacterized protein [K01228; EC 3.2.1.106]
  Dsim_GD16081 (Dsimw501_GD16081): uncharacterized protein [K12670]
  Dsim_GD16375 (Dsimw501_GD16375): uncharacterized protein [K09486]
  Dsim_GD16401 (Dsimw501_GD16401): uncharacterized protein [K10085]
  Dsim_GD16520 (Dsimw501_GD16520): uncharacterized protein [K03868; EC 2.3.2.32]
  Dsim_GD16521 (Dsimw501_GD16521): uncharacterized protein, isoform A [K03094]
  Dsim_GD16534 (Dsimw501_GD16534): uncharacterized protein [K14010]
  Dsim_GD16961 (Dsimw501_GD16961): uncharacterized protein [K13249]
  Dsim_GD17042 (Dsimw501_GD17042): uncharacterized protein [K13984; EC 5.3.4.1]
  Dsim_GD17469 (Dsimw501_GD17469): uncharacterized protein [K03094]
  Dsim_GD17476 (Dsimw501_GD17476): uncharacterized protein [K09054]
  Dsim_GD17544 (Dsimw501_GD17544): uncharacterized protein [K01230; EC 3.2.1.113]
  Dsim_GD17653 (Dsimw501_GD17653): uncharacterized protein, isoform C [K09525]
  Dsim_GD17820 (Dsimw501_GD17820): uncharacterized protein, isoform C [K08054]
  Dsim_GD17996 (Dsimw501_GD17996): uncharacterized protein [K23741; EC 3.2.1.209]
  Dsim_GD18187 (Dsimw501_GD18187): uncharacterized protein, isoform B [K14015]
  Dsim_GD18223 (Dsimw501_GD18223): uncharacterized protein [K14001]
  Dsim_GD18237 (Dsimw501_GD18237): uncharacterized protein [K07151; EC 2.4.99.18]
  Dsim_GD18315 (Dsimw501_GD18315): uncharacterized protein [K10082]
  Dsim_Hsp68 (Dsimw501_GD18326): Hsp68 [K03283]
  Dsim_GD18357 (Dsimw501_GD18357): uncharacterized protein [K14026]
  Dsim_GD18439 (Dsimw501_GD18439): uncharacterized protein, isoform B [K14020]
  Dsim_GD18549 (Dsimw501_GD18549): uncharacterized protein [K28202]
  Dsim_GD18630 (Dsimw501_GD18630): uncharacterized protein, isoform A [K09523]
  Dsim_GD18878 (Dsimw501_GD18878): uncharacterized protein [K03283]
  Dsim_GD18906 (Dsimw501_GD18906): uncharacterized protein, isoform A [K09502]
  Dsim_GD18942 (Dsimw501_GD18942): uncharacterized protein, isoform B [K09518]
  Dsim_Hsc70-4 (Dsimw501_GD18998): Hsc70-4 [K03283]
  Dsim_GD19320 (Dsimw501_GD19320): uncharacterized protein [K04426; EC 2.7.11.25]
  Dsim_GD19618 (Dsimw501_GD19618): uncharacterized protein, isoform D [K08860; EC 2.7.11.1]
  Dsim_GD19730 (Dsimw501_GD19730): uncharacterized protein [K04523]
  Dsim_GD19806 (Dsimw501_GD19806): uncharacterized protein [K14006]
  Dsim_GD20099 (Dsimw501_GD20099): uncharacterized protein [K08852; EC 2.7.11.1, 3.1.26.-]
  Dsim_GD20228 (Dsimw501_GD20228): uncharacterized protein [K04554; EC 2.3.2.23]
  Dsim_GD20283 (Dsimw501_GD20283): uncharacterized protein [K13989]
  Dsim_GD20402 (Dsimw501_GD20402): uncharacterized protein [K06689; EC 2.3.2.23]
  Dsim_GD20475 (Dsimw501_GD20475): uncharacterized protein [K10575; EC 2.3.2.23]
  Dsim_Hsp70Ba (Dsimw501_GD20560): Hsp70Ba [K03283]
  Dsim_Hsp70Aa (Dsimw501_GD20621): Heat-shock-protein-70Aa [K03283]
  Dsim_GD20777 (Dsimw501_GD20777): uncharacterized protein [K08057]
  Dsim_GD20936 (Dsimw501_GD20936): uncharacterized protein, isoform A [K07953; EC 3.6.5.-]
  Dsim_GD21013 (Dsimw501_GD21013): uncharacterized protein [K14004]
  Dsim_GD21063 (Dsimw501_GD21063): uncharacterized protein [K10839]
  Dsim_GD21359 (Dsimw501_GD21359): uncharacterized protein [K09487]
  Dsim_GD21603 (Dsimw501_GD21603): uncharacterized protein [K10601; EC 2.3.2.27]
  Dsim_GD21864 (Dsimw501_GD21864): uncharacterized protein [K08288]
  Dsim_GD21912 (Dsimw501_GD21912): uncharacterized protein [K09584; EC 5.3.4.1]
  Dsim_GD22085 (Dsimw501_GD22085): uncharacterized protein [K09503]
  Dsim_GD22092 (Dsimw501_GD22092): uncharacterized protein, isoform A [K10597; EC 2.3.2.27]
  Dsim_GD22141 (Dsimw501_GD22141): uncharacterized protein [K14008]
  Dsim_GD22265 (Dsimw501_GD22265): uncharacterized protein [K12666]
  Dsim_GD22289 (Dsimw501_GD22289): uncharacterized protein [K04440; EC 2.7.11.24]
  Dsim_GD22325 (Dsimw501_GD22325): uncharacterized protein [K13251]
  Dsim_GD22410 (Dsimw501_GD22410): uncharacterized protein [K12668]
  Dsim_GD22422 (Dsimw501_GD22422): uncharacterized protein [K19478]
  Dsim_GD22572 (Dsimw501_GD22572): uncharacterized protein [K10956]
  Dsim_GD22598 (Dsimw501_GD22598): uncharacterized protein [K14003]
  Dsim_GD22760 (Dsimw501_GD22760): uncharacterized protein [K26501]
  Dsim_GD22860 (Dsimw501_GD22860): uncharacterized protein [K14007]
  Dsim_GD22906 (Dsimw501_GD22906): uncharacterized protein [K13984; EC 5.3.4.1]
  Dsim_GD22922 (Dsimw501_GD22922): uncharacterized protein [K14018]
  Dsim_GD23027 (Dsimw501_GD23027): uncharacterized protein [K09517]
  Dsim_GD23120 (Dsimw501_GD23120): uncharacterized protein [K11519]
  Dsim_GD23649 (Dsimw501_GD23649): uncharacterized protein, isoform B [K12275]
  Dsim_CHIP (Dsimw501_GD23704): CHIP [K09561; EC 2.3.2.27]
  Dsim_GD23871 (Dsimw501_GD23871): uncharacterized protein, isoform A [K10086]
  Dsim_GD24316 (Dsimw501_GD24316): uncharacterized protein, isoform D [K04374]
  Dsim_Rad23 (Dsimw501_GD24402): Rad23 [K10839]
  Dsim_GD24643 (Dsimw501_GD24643): uncharacterized protein [K07151; EC 2.4.99.18]
  Dsim_GD24646 (Dsimw501_GD24646): uncharacterized protein, isoform B [K01230; EC 3.2.1.113]
  Dsim_GD24840 (Dsimw501_GD24840): uncharacterized protein [K04555; EC 2.3.2.23]
  Dsim_GD24956 (Dsimw501_GD24956): uncharacterized protein [K14012]
  Dsim_GD25016 (Dsimw501_GD25016): uncharacterized protein [K03094]
  Dsim_GD25025 (Dsimw501_GD25025): uncharacterized protein [K09542]
  Dsim_GD25046 (Dsimw501_GD25046): uncharacterized protein [K03094]
  Dsim_GD25279 (Dsimw501_GD25279): uncharacterized protein [K07342]
  Dsim_GD25372 (Dsimw501_GD25372): uncharacterized protein, isoform A [K14011]
  Dsim_GD25442 (Dsimw501_GD25442): uncharacterized protein [K12667]
  Dsim_GD25859 (Dsimw501_GD25859): uncharacterized protein [K03094]
  Dsim_ERp60 (Dsimw501_GD25877): ERp60 [K08056; EC 5.3.4.1]
  Dsim_GD25883 (Dsimw501_GD25883): uncharacterized protein [K07765; EC 3.4.24.85]
  Dsim_GD25906 (Dsimw501_GD25906): uncharacterized protein [K04571]
  Dsim_GD27473 (Dsimw501_GD27473): uncharacterized protein [K07342]
  Dsim_GD28835 (Dsimw501_GD28835): uncharacterized protein [K10950; EC 1.8.4.-]
  Dsim_GD29572 (Dsimw501_GD29572): uncharacterized protein [K03094]

[Compounds on the reference map, across all species]
Calcium cation; (Glc)3 (GlcNAc)2 (Man)9 (Asn)1; (Glc)1 (GlcNAc)2 (Man)9 (Asn)1; (GlcNAc)2 (Man)9 (Asn)1; (GlcNAc)2 (Man)5 (Asn)1; (GlcNAc)2 (Man)8 (Asn)1

[Related pathways]
  N-Glycan biosynthesis; Proteasome; Protein export
